Organism: Thelohanellus kitauei. Proteins placed by automatic annotation (unreviewed entries).

Sub-pathway: CDP-diacylglycerol from sn-glycerol 3-phosphate
Step 3 of 3: phosphatidate cytidylyltransferase (EC 2.7.7.41). Genes: RF11_12502 (A0A0C2N9Z2)
  a 1,2-diacyl-sn-glycero-3-phosphate + CTP + H(+) = a CDP-1,2-diacyl-sn-glycerol + diphosphate [RHEA:16229]

Not placed at a step:
Other members. Genes: RF11_07760 (A0A0C2NEQ0)

Pathway: CDP-diacylglycerol biosynthesis (phospholipid metabolism) in Thelohanellus kitauei.
